L-homocysteine biosynthesis in Ditibartonella choladocola

Class: Amino-acid biosynthesis. Proteins placed by automatic annotation (unreviewed entries).

Sub-pathway: L-homocysteine from S-adenosyl-L-homocysteine
Step 1 of 1: adenosylhomocysteinase (EC 3.13.2.1). Genes: ahcY (BBC0122_001350, A0A1U9MEA7)
  S-adenosyl-L-homocysteine + H2O = L-homocysteine + adenosine [RHEA:21708]
